Pathway: O-Antigen nucleotide sugar biosynthesis - Flavobacterium sangjuense
KEGG pathway fsn00541
Organism: Flavobacterium sangjuense (Prokaryotes > Bacteria > Bacteroidota > Flavobacterium)
The steps and any description are KEGG's general ones. This genome's genes are matched to them by orthology.
Class: Metabolism > Glycan biosynthesis and metabolism

The O-antigen is a repetitive glycan polymer with a repeat unit of two to six sugar residues, and comprises the outermost and immunogenic domain of the lipopolysaccharide (map00540). Most of the sugar residues are derived from nucleotide sugars and the genes for their biosynthesis seem to be well conserved among Gram-negative bacterial species. They include UDP-sugars synthesized from Glc-1P via UDP-Glc or from GlcNAc-1P via UDP-GlcNAc, GDP-sugars synthesized from Fru-6P via GDP-Man, and dTDP-sugars and CDP-sugars synthesized from Glc-1P via dTDP-Glc and CDP-Glc, respectively. CMP-sugars are also synthesized from UDP-GlcNAc. The O-antigen nucleotide sugar biosynthesis genes often form gene clusters with glycosyltransferase genes and other processing genes such as for translocation and polymerization.

dTDP-L-Rha biosynthesis, Glc-1P => dTDP-L-Rha (module M00793, complete in this genome)
1. D-Glucose 1-phosphate => dTDP-glucose. dTTP + D-Glucose 1-phosphate <=> Diphosphate + dTDP-glucose (R02328, EC 2.7.7.24). Catalysed by glucose-1-phosphate thymidylyltransferase: rfbA (GS03_00603), glmU_1 (GS03_00646).
2. dTDP-glucose => dTDP-4-oxo-6-deoxy-D-glucose. dTDP-glucose <=> dTDP-4-oxo-6-deoxy-D-glucose + H2O (R06513, EC 4.2.1.46). Catalysed by dTDP-glucose 4,6-dehydratase: GS03_00617, rfbB (GS03_01357).
3. dTDP-4-oxo-6-deoxy-D-glucose <=> dTDP-4-dehydro-beta-L-rhamnose (R06514, EC 5.1.3.13). Catalysed by dTDP-4-dehydrorhamnose 3,5-epimerase: rfbC (GS03_00604).
4. dTDP-4-dehydro-beta-L-rhamnose => dTDP-L-rhamnose. dTDP-L-rhamnose + NADP+ <=> dTDP-4-dehydro-beta-L-rhamnose + NADPH + H+ (R02777, EC 1.1.1.133). Catalysed by dTDP-4-dehydrorhamnose reductase: rmlD (GS03_00605).

UDP-GalNAcA biosynthesis, UDP-GlcNAc => UDP-GalNAcA (module M01036, complete in this genome)
1. UDP-N-acetyl-alpha-D-glucosamine => UDP-N-acetyl-2-amino-2-deoxy-D-glucuronate. UDP-N-acetyl-alpha-D-glucosamine + 2 NAD+ + H2O <=> UDP-N-acetyl-2-amino-2-deoxy-D-glucuronate + 2 NADH + 2 H+ (R00421, EC 1.1.1.136). Catalysed by UDP-N-acetyl-D-glucosamine/UDP-N-acetyl-D-galactosamine dehydrogenase: wbpA (GS03_01356).
2. UDP-N-acetyl-2-amino-2-deoxy-D-glucuronate <=> UDP-N-acetyl-D-galactosaminuronic acid (R08706, EC 5.1.3.45). Catalysed by UDP-N-acetylglucosamine/UDP-N-acetyl-alpha-D-glucosaminouronate 4-epimerase: wbgU_1 (GS03_01354).
3. From the substrate of step 1: UDP-N-acetyl-alpha-D-glucosamine <=> UDP-N-acetyl-D-galactosamine (R00418, EC 5.1.3.7). Catalysed by UDP-N-acetylglucosamine/UDP-N-acetyl-alpha-D-glucosaminouronate 4-epimerase: wbgU_1.
4. UDP-N-acetyl-D-galactosamine => UDP-N-acetyl-D-galactosaminuronic acid. UDP-N-acetyl-D-galactosamine + 2 NAD+ + H2O <=> UDP-N-acetyl-D-galactosaminuronic acid + 2 NADH + 2 H+ (R06894, EC 1.1.1.-). Catalysed by UDP-N-acetyl-D-glucosamine/UDP-N-acetyl-D-galactosamine dehydrogenase: wbpA.

CMP-Neu5Ac biosynthesis, bacteria, UDP-GlcNAc => CMP-Neu5Ac (module M00922, partly present)
1. UDP-N-acetyl-alpha-D-glucosamine => N-Acetyl-D-mannosamine. UDP-N-acetyl-alpha-D-glucosamine + H2O <=> N-Acetyl-D-mannosamine + UDP (R00414, EC 3.2.1.183). Catalysed by UDP-N-acetylglucosamine 2-epimerase (hydrolysing): siaA (GS03_01395).
2. N-Acetyl-D-mannosamine => N-Acetylneuraminate. N-Acetylneuraminate + Orthophosphate <=> N-Acetyl-D-mannosamine + Phosphoenolpyruvate + H2O (R01804, EC 2.5.1.56). Catalysed by N-acetylneuraminate synthase: legI (GS03_01394).
3. N-Acetylneuraminate <=> CMP-N-acetylneuraminate. Reaction R01117. No gene is listed for this step.

Further reactions
UDP-glucose => UDP-glucuronate. UDP-glucose + H2O + 2 NAD+ <=> UDP-glucuronate + 2 NADH + 2 H+ (R00286, EC 1.1.1.22). Catalysed by UDPglucose 6-dehydrogenase: rkpK (GS03_01355).
N-Acetyl-D-mannosamine 6-phosphate <=> N-Acetylneuraminate 9-phosphate. N-Acetylneuraminate 9-phosphate + Orthophosphate <=> N-Acetyl-D-mannosamine 6-phosphate + Phosphoenolpyruvate + H2O (R04435, EC 2.5.1.56). Catalysed by N-acetylneuraminate synthase: legI.
UDP-2-acetamido-2-deoxy-alpha-D-ribo-hex-3-uluronate => UDP-2-acetamido-3-amino-2,3-dideoxy-alpha-D-glucuronate. UDP-2-acetamido-2-deoxy-alpha-D-ribo-hex-3-uluronate + L-Glutamate <=> UDP-2-acetamido-3-amino-2,3-dideoxy-alpha-D-glucuronate + 2-Oxoglutarate (R10141, EC 2.6.1.98). Catalysed by UDP-2-acetamido-2-deoxy-ribo-hexuluronate aminotransferase: wbpE (GS03_00254).
dTDP-4-oxo-6-deoxy-D-glucose => dTDP-4-amino-4,6-dideoxy-D-galactose. dTDP-4-amino-4,6-dideoxy-D-galactose + 2-Oxoglutarate <=> dTDP-4-oxo-6-deoxy-D-glucose + L-Glutamate (R04438, EC 2.6.1.59). Catalysed by dTDP-4-amino-4,6-dideoxygalactose transaminase: wecE (GS03_01407).
UDP-N-acetyl-alpha-D-glucosamine <=> UDP-N-acetyl-D-mannosamine (R00420, EC 5.1.3.14). Catalysed by UDP-N-acetylglucosamine 2-epimerase (non-hydrolysing): wbpI (GS03_00620).
D-Mannose 1-phosphate <=> GDP-mannose. GTP + D-Mannose 1-phosphate <=> Diphosphate + GDP-mannose (R00885, EC 2.7.7.13). Catalysed by mannose-1-phosphate guanylyltransferase: algA (GS03_01141).

Other genes on the map
galE (GS03_00253): UDP-glucose 4-epimerase [K01784; EC 5.1.3.2]
wbgU_2 (GS03_01369): UDP-N-acetylglucosamine 4-epimerase [K08679; EC 5.1.3.6]
manA (GS03_01450): Mannose-6-phosphate isomerase ManA [K01809; EC 5.3.1.8]
algC (GS03_01258): Phosphomannomutase/phosphoglucomutase [K01840; EC 5.4.2.8]

Compounds on the reference map, across all species
UDP-glucose; UDP-N-acetyl-alpha-D-glucosamine; UDP-alpha-D-galactose; D-Fructose 6-phosphate; GDP-mannose; D-Glucose 1-phosphate; CMP-N-acetylneuraminate; UDP-glucuronate; UDP-N-acetyl-D-galactosamine; N-Acetylneuraminate; D-Mannose 6-phosphate; GDP-L-fucose; CDP-glucose; UDP-D-galacturonate; D-Mannose 1-phosphate; N-Acetyl-D-mannosamine; dTDP-4-dehydro-beta-L-rhamnose; dTDP-glucose; UDP-N-acetyl-D-mannosamine; CDP-4-dehydro-6-deoxy-D-glucose; GDP-4-dehydro-6-deoxy-D-mannose; CDP-abequose; UDP-L-iduronate; GDP-6-deoxy-D-talose; GDP-6-deoxy-D-mannose; dTDP-6-deoxy-beta-L-talose; dTDP-L-rhamnose; CDP-3,6-dideoxy-D-glucose; CDP-3,6-dideoxy-D-mannose; UDP-alpha-D-galactofuranose; dTDP-4-amino-4,6-dideoxy-D-glucose; CDP-4-dehydro-3,6-dideoxy-D-glucose; dTDP-4-amino-4,6-dideoxy-D-galactose; N-Acetyl-alpha-D-glucosamine 1-phosphate; UDP-N-acetyl-2-amino-2-deoxy-D-glucuronate; UDP-2-acetamido-4-dehydro-2,6-dideoxyglucose; UDP-2-acetamido-4-amino-2,4,6-trideoxy-alpha-D-glucose; dTDP-4-acetamido-4,6-dideoxy-D-glucose; UDP-N-acetyl-D-mannosaminouronate; dTDP-D-fucose; dTDP-4-oxo-6-deoxy-D-glucose; dTDP-3-oxo-6-deoxy-D-glucose; dTDP-3-amino-3,6-dideoxy-D-glucose; UDP-N-acetyl-D-galactosaminuronic acid; CDP-4-dehydro-3,6-dideoxy-D-glucose epimer; CDP-ascarylose; UDP-2,3-diacetamido-2,3-dideoxy-alpha-D-glucuronate; UDP-2,3-diacetamido-2,3-dideoxy-alpha-D-mannuronate; UDP-2-acetamido-2,6-dideoxy-beta-L-arabino-hexos-4-ulose; dTDP-3-amino-3,6-dideoxy-alpha-D-galactopyranose; dTDP-3-dehydro-6-deoxy-alpha-D-galactopyranose; UDP-4-amino-4,6-dideoxy-N-acetyl-beta-L-altrosamine; UDP-2,4-bis(acetamido)-2,4,6-trideoxy-beta-L-altropyranose; 2,4-Bis(acetamido)-2,4,6-trideoxy-beta-L-altropyranose; Pseudaminic acid; CMP-pseudaminic acid; dTDP-3-acetamido-3,6-dideoxy-alpha-D-galactopyranose; UDP-2-acetamido-3-amino-2,3-dideoxy-alpha-D-glucuronate; UDP-2-acetamido-2-deoxy-alpha-D-ribo-hex-3-uluronate; dTDP-4-acetamido-4,6-dideoxy-alpha-D-galactose; GDP-4-dehydro-3,6-dideoxy-alpha-D-mannose; GDP-beta-L-colitose; GDP-4-amino-4,6-dideoxy-alpha-D-mannose; GDP-4-acetamido-4,6-dideoxy-alpha-D-mannose; dTDP-alpha-D-fucofuranose; UDP-2-acetamido-2,6-dideoxy-beta-L-talose; UDP-2-acetamido-2,6-dideoxy-beta-L-lyxo-4-hexulose; UDP-N-acetyl-beta-L-fucosamine; UDP-2-acetamido-2-deoxy-alpha-D-galacturonamide; UDP-2,3-dideoxy-2-acetamido-3-acetamidino-alpha-D-mannuronic acid; UDP-2-acetamido-4-(D-alanylamino)-2,4,6-trideoxy-alpha-D-glucopyranose; UDP-2-acetamido-4-(D-alanylamino)-2,4,6-trideoxy-alpha-D-mannopyranose; 2-Acetamido-4-(D-alanylamino)-2,4,6-trideoxy-D-mannopyranose; 5-N-Acetyl-7-N-(D-alanyl)-legionaminic acid; CMP-5-N-acetyl-7-N-(D-alanyl)-legionaminic acid; UDP-2,4-diacetamido-2,4,6-trideoxy-beta-L-idose; UDP-2,4-diacetamido-2,4,6-trideoxy-beta-L-gulose; 2,4-Diacetamido-2,4,6-trideoxy-beta-L-gulose; 5,7-Diacetamido-3,5,7,9-tetradeoxy-L-glycero-D-galacto-non-2-ulosonic acid; CMP-5,7-diacetamido-3,5,7,9-tetradeoxy-L-glycero-D-galacto-non-2-ulosonic acid; dTDP-3-acetamido-3,6-dideoxy-alpha-D-glucose; UDP-2-acetamido-2,6-dideoxy-beta-L-mannose; UDP-2-acetamido-2,6-dideoxy-beta-L-glucose; UDP-2-acetamido-2,6-dideoxy-alpha-D-galactose; UDP-2-acetamido-2,6-dideoxy-alpha-D-glucose; UDP-2,6-dideoxy-2-acetamidino-beta-L-galactose; UDP-4-amino-4,6-dideoxy-N-acetyl-beta-L-idosamine; GDP-N-formyl-alpha-D-perosamine; UDP-2-acetamido-4-amino-2,4,6-trideoxy-D-galactose; UDP-2-acetamido-2-deoxy-L-altruronic acid

Modules complete in this genome
CMP-KDO biosynthesis, ribulose-5P => CMP-KDO (M00063)
dTDP-L-Rha biosynthesis, Glc-1P => dTDP-L-Rha (M00793)
UDP-GalNAcA biosynthesis, UDP-GlcNAc => UDP-GalNAcA (M01036)

Related pathways
Amino sugar and nucleotide sugar metabolism
